Cationic antimicrobial peptide (CAMP) resistance - Leptotrichia wadei
KEGG pathway lwd01503
Organism: Leptotrichia wadei (Prokaryotes > Bacteria > Fusobacteriota > Leptotrichia)
The steps and any description are KEGG's general ones. This genome's genes are matched to them by orthology.
Only part of this genome's gene assignments is listed here.
Class: Human Diseases > Drug resistance: antimicrobial

Cationic antimicrobial peptides (CAMPs) play an important role in host defense against microbial infection and are key components of the innate immune response. These are found among all classes of life ranging from prokaryotes to humans. In addition to the natural peptides, thousands of synthetic variants have been produced. CAMPs weaken the integrity of the bacterial inner and outer membranes and subsequently kill bacterial cells. On the other hand, bacteria have developed a number of mechanisms against CAMPs. These resistance mechanisms include decreased affinity to CAMPs by substitution of anionic cell surface constituents with cationic molecules; biosynthesis and crosslinking of cell envelope components; external trapping mechanisms that bind or neutralize the CAMPs by direct secretion of proteins, or the release of CAMPs binding molecules from the host cell surface; membrane efflux pumps; and production of peptidases.

Interactions and regulation (reference wiring, genes placed by orthology):
JCM16777_0165 [acrA] binds JCM16777_0166 [acrB].
The complex of JCM16777_0165 [acrA] + JCM16777_0166 [acrB] binds JCM16777_0164 [tolC].
lpxA activates KDO2-lipid A.

Genes:
lpxA (JCM16777_1365): acyl-[acyl-carrier-protein]--UDP-N-acetylglucosamine O-acyltransferase [K00677; EC 2.3.1.129]
JCM16777_0345: cell wall hydrolase/autolysin [K01448; EC 3.5.1.28]
JCM16777_2030: N-acetylmuramoyl-L-alanine amidase [K01448; EC 3.5.1.28]
JCM16777_0165: RND family efflux transporter MFP subunit [K03585]
JCM16777_0069: 2-alkenal reductase [K04771; EC 3.4.21.107]
JCM16777_0998: 2-alkenal reductase [K04771; EC 3.4.21.107]
JCM16777_0164: outer membrane efflux protein [K12340]
JCM16777_0166: acriflavin resistance protein [K18138]
